Organism: Desulfobulbus oligotrophicus. Proteins placed by automatic annotation (unreviewed entries).

Sub-pathway: prephenate from chorismate
Step 1 of 1: chorismate mutase (EC 5.4.99.5); prephenate dehydratase (EC 4.2.1.51). Genes: pheA (HP555_12725, A0A7T6ARA4)
  chorismate = prephenate [RHEA:13897]
  prephenate + H(+) = 3-phenylpyruvate + CO2 + H2O [RHEA:21648]

Pathway: prephenate biosynthesis (metabolic intermediate biosynthesis) in Desulfobulbus oligotrophicus.
